Pyrimidine metabolism - Gloeocapsopsis dulcis
KEGG pathway gdu00240
Organism: Gloeocapsopsis dulcis (Prokaryotes > Bacteria > Cyanobacteriota > Gloeocapsopsis)
Derived from the reference map by orthology, which does not show that the pathway is active here.
Class: Metabolism > Nucleotide metabolism

Pyrimidine ribonucleotide biosynthesis, UMP => UDP/UTP,CDP/CTP (module M00052, complete in this genome):
1) UMP <=> UDP. ATP + UMP <=> ADP + UDP (R00158, EC 2.7.4.22). Catalysed by uridylate kinase: pyrH (P0S91_23175).
2) UDP <=> UTP. ATP + UDP <=> ADP + UTP (R00156, EC 2.7.4.6). Catalysed by nucleoside-diphosphate kinase: ndk (P0S91_08750).
3) UTP => CTP. ATP + UTP + Ammonia <=> ADP + Orthophosphate + CTP (R00571, EC 6.3.4.2). Catalysed by CTP synthase: P0S91_21595. Alternatively: ATP + UTP + L-Glutamine + H2O <=> ADP + Orthophosphate + CTP + L-Glutamate (R00573, EC 6.3.4.2). Catalysed by CTP synthase: P0S91_21595.
4) CTP <=> CDP. ATP + CDP <=> ADP + CTP (R00570, EC 2.7.4.6). Catalysed by nucleoside-diphosphate kinase: ndk.

De novo pyrimidine biosynthesis, glutamine (+ PRPP) => UMP (module M00051, partly present):
1) L-Glutamine => Carbamoyl phosphate. 2 ATP + L-Glutamine + HCO3- + H2O <=> 2 ADP + Orthophosphate + L-Glutamate + Carbamoyl phosphate (R00575, EC 6.3.5.5). Catalysed by carbamoyl-phosphate synthase large subunit: carB (P0S91_05130); carbamoyl-phosphate synthase small subunit: carA (P0S91_09250).
2) Carbamoyl phosphate => N-Carbamoyl-L-aspartate. Carbamoyl phosphate + L-Aspartate <=> Orthophosphate + N-Carbamoyl-L-aspartate (R01397, EC 2.1.3.2). Catalysed by aspartate carbamoyltransferase catalytic subunit: P0S91_01875.
3) N-Carbamoyl-L-aspartate <=> (S)-Dihydroorotate. (S)-Dihydroorotate + H2O <=> N-Carbamoyl-L-aspartate (R01993, EC 3.5.2.3). Catalysed by dihydroorotase: P0S91_14925, P0S91_15600.
4) (S)-Dihydroorotate <=> Orotate. (S)-Dihydroorotate + Quinone <=> Orotate + Hydroquinone (R01868, EC 1.3.5.2). Catalysed by dihydroorotate dehydrogenase: P0S91_04100.
5) Orotate + 5-Phospho-alpha-D-ribose 1-diphosphate <=> Orotidine 5'-phosphate. Orotidine 5'-phosphate + Diphosphate <=> Orotate + 5-Phospho-alpha-D-ribose 1-diphosphate (R01870, EC 2.4.2.10). Catalysed by orotate phosphoribosyltransferase: pyrE (P0S91_08270), pyrE (P0S91_16560); uridine monophosphate synthetase: P0S91_01585.
6) Orotidine 5'-phosphate => UMP. Orotidine 5'-phosphate <=> UMP + CO2 (R00965, EC 4.1.1.23). Catalysed by orotidine-5'-phosphate decarboxylase: pyrF (P0S91_04130); uridine monophosphate synthetase: P0S91_01585.

Pyrimidine degradation, uracil => beta-alanine, thymine => 3-aminoisobutanoate (module M00046, partly present):
1) Uracil <=> 5,6-Dihydrouracil. Reaction R00978 or R00977. No gene is listed for this step.
2) 5,6-Dihydrouracil <=> 3-Ureidopropionate. 5,6-Dihydrouracil + H2O <=> 3-Ureidopropionate (R02269, EC 3.5.2.2). Catalysed by dihydropyrimidinase: hydA (P0S91_00800).
3) 3-Ureidopropionate => beta-Alanine. 3-Ureidopropionate + H2O <=> beta-Alanine + CO2 + Ammonia (R00905, EC 3.5.1.6). Catalysed by beta-ureidopropionase / N-carbamoyl-L-amino-acid hydrolase: P0S91_24405.
4) New starting compound: Thymine <=> (R)-5,6-Dihydrothymine. Reaction R01415 or R11026. No gene is listed for this step.
5) (R)-5,6-Dihydrothymine <=> (R)-3-Ureidoisobutyrate. (R)-5,6-Dihydrothymine + H2O <=> (R)-3-Ureidoisobutyrate (R03055, EC 3.5.2.2). Catalysed by dihydropyrimidinase: hydA.
6) (R)-3-Ureidoisobutyrate => (R)-3-Amino-2-methylpropanoate. (R)-3-Ureidoisobutyrate + H2O <=> (R)-3-Amino-2-methylpropanoate + CO2 + Ammonia (R04666, EC 3.5.1.6). Catalysed by beta-ureidopropionase / N-carbamoyl-L-amino-acid hydrolase: P0S91_24405.

Pyrimidine deoxyribonucleotide biosynthesis, UDP => dTTP (module M00938, partly present):
1) UDP => dUDP. Reaction R02018. No gene is listed for this step.
2) dUDP <=> dUTP. ATP + dUDP <=> ADP + dUTP (R02331, EC 2.7.4.6). Catalysed by nucleoside-diphosphate kinase: ndk.
3) dUTP => dUMP. Reaction R02100. No gene is listed for this step.
4) dUMP => dTMP. dUMP + 5,10-Methylenetetrahydrofolate <=> Dihydrofolate + dTMP (R02101, EC 2.1.1.45). Catalysed by thymidylate synthase: P0S91_18180.
5) dTMP => dTDP. ATP + dTMP <=> ADP + dTDP (R02094, EC 2.7.4.9). Catalysed by dTMP kinase: tmk (P0S91_12105).
6) dTDP <=> dTTP. ATP + dTDP <=> ADP + dTTP (R02093, EC 2.7.4.6). Catalysed by nucleoside-diphosphate kinase: ndk.

Further reactions:
3-Oxopropanoate => 3-Hydroxypropanoate. 3-Hydroxypropanoate + NADP+ <=> 3-Oxopropanoate + NADPH + H+ (R09289, EC 1.1.1.-). Catalysed by 3-hydroxy acid dehydrogenase / malonic semialdehyde reductase: P0S91_02590.
Uracil => UMP. UMP + Diphosphate <=> Uracil + 5-Phospho-alpha-D-ribose 1-diphosphate (R00966, EC 2.4.2.9). Catalysed by uracil phosphoribosyltransferase: upp (P0S91_05650), upp (P0S91_06835); pyrimidine operon attenuation protein / uracil phosphoribosyltransferase: pyrR (P0S91_04555).
UMP => Uridine. UMP + H2O <=> Uridine + Orthophosphate (R00963, EC 3.1.3.5). Catalysed by 5'/3'-nucleotidase: surE (P0S91_10130), surE (P0S91_00335).
dUMP => dUDP. ATP + dUMP <=> ADP + dUDP (R02098, EC 2.7.4.9). Catalysed by dTMP kinase: tmk.
dUMP => Deoxyuridine. dUMP + H2O <=> Deoxyuridine + Orthophosphate (R02102, EC 3.1.3.5). Catalysed by 5'/3'-nucleotidase: surE.
dTMP => Thymidine. dTMP + H2O <=> Thymidine + Orthophosphate (R01569, EC 3.1.3.5). Catalysed by 5'/3'-nucleotidase: surE.
dTTP => dTMP. dTTP + H2O <=> dTMP + Diphosphate (R11323, EC 3.6.1.-). Catalysed by nucleoside triphosphate pyrophosphatase: P0S91_14280.
UTP => UMP. UTP + H2O <=> UMP + Diphosphate (R00662, EC 3.6.1.-). Catalysed by nucleoside triphosphate pyrophosphatase: P0S91_14280.
UTP => dUTP. dUTP + Thioredoxin disulfide + H2O <=> UTP + Thioredoxin (R02023, EC 1.17.4.2). Catalysed by ribonucleotide reductase, class II: nrdJ (P0S91_05230).
CTP => CMP. CTP + H2O <=> CMP + Diphosphate (R00515, EC 3.6.1.-). Catalysed by nucleoside triphosphate pyrophosphatase: P0S91_14280.
Cytosine => Uracil. Cytosine + H2O <=> Uracil + Ammonia (R00974, EC 3.5.4.1). Catalysed by cytosine/creatinine deaminase: P0S91_20210.
CMP => Cytidine. CMP + H2O <=> Cytidine + Orthophosphate (R00511, EC 3.1.3.5). Catalysed by 5'/3'-nucleotidase: surE.
CMP <=> CDP. ATP + CMP <=> ADP + CDP (R00512, EC 2.7.4.25). Catalysed by pantoate ligase / CMP/dCMP kinase: P0S91_17985.
dCDP <=> dCTP. ATP + dCDP <=> ADP + dCTP (R02326, EC 2.7.4.6). Catalysed by nucleoside-diphosphate kinase: ndk.
dCMP => Deoxycytidine. dCMP + H2O <=> Deoxycytidine + Orthophosphate (R01664, EC 3.1.3.5). Catalysed by 5'/3'-nucleotidase: surE.
dCMP <=> dCDP. ATP + dCMP <=> ADP + dCDP (R01665, EC 2.7.4.25). Catalysed by pantoate ligase / CMP/dCMP kinase: P0S91_17985.
2'-Deoxy-5-hydroxymethylcytidine-5'-diphosphate => 2'-Deoxy-5-hydroxymethylcytidine-5'-triphosphate. 2'-Deoxy-5-hydroxymethylcytidine-5'-diphosphate + ATP <=> 2'-Deoxy-5-hydroxymethylcytidine-5'-triphosphate + ADP (R00139, EC 2.7.4.6). Catalysed by nucleoside-diphosphate kinase: ndk.
dCTP => dUTP. dCTP + H2O <=> dUTP + Ammonia (R02325, EC 3.5.4.13). Catalysed by dCTP deaminase: dcd (P0S91_18175).
CTP => dCTP. dCTP + Thioredoxin disulfide + H2O <=> CTP + Thioredoxin (R02022, EC 1.17.4.2). Catalysed by ribonucleotide reductase, class II: nrdJ.
5-Methylcytosine => Thymine. 5-Methylcytosine + H2O <=> Thymine + Ammonia (R01411, EC 3.5.4.1). Catalysed by cytosine/creatinine deaminase: P0S91_20210.
3'-UMP => Uridine. 3'-UMP + H2O <=> Uridine + Orthophosphate (R01877, EC 3.1.3.6). Catalysed by 5'/3'-nucleotidase: surE.
3'-CMP => Cytidine. 3'-CMP + H2O <=> Cytidine + Orthophosphate (R02370, EC 3.1.3.6). Catalysed by 5'/3'-nucleotidase: surE.

Compounds on the reference map, across all species:
UDP; DNA; RNA; CMP; CTP; L-Glutamine; UTP; Urea; beta-Alanine; UMP; Uracil; CDP; 5-Phospho-alpha-D-ribose 1-diphosphate; Carbamoyl phosphate; Thymine; Thymidine; 3-Oxopropanoate; dCMP; Orotate; Uridine; (S)-Dihydroorotate; dTDP; dTMP; dUMP; Cytosine; Malonate; 5,6-Dihydrouracil; N-Carbamoyl-L-aspartate; dCTP; dTTP; dUTP; Cytidine; Deoxyuridine; 2-Deoxy-D-ribose 1-phosphate; dCDP; Barbiturate; Deoxycytidine; 3',5'-Cyclic CMP; 3-Hydroxypropanoate; Orotidine 5'-phosphate; Pseudouridine 5'-phosphate; (R)-3-Amino-2-methylpropanoate; dUDP; 3'-UMP; Carbamate; Pseudouridine; Methylmalonate; 2',3'-Cyclic CMP; 2',3'-Cyclic UMP; 5-Methylcytosine; 3-Ureidopropionate; 5-Hydroxymethyldeoxycytidylate; 5-Methylbarbiturate; 3'-CMP; P1,P4-Bis(5'-uridyl) tetraphosphate; 2'-Deoxy-5-hydroxymethylcytidine-5'-diphosphate; 2'-Deoxy-5-hydroxymethylcytidine-5'-triphosphate; 3-Oxo-3-ureidopropanoate; (Z)-3-Ureidoacrylate peracid; (Z)-3-Peroxyaminoacrylate; Aminoacrylate; Ureidoacrylate; 3-Oxo-3-ureidoisobutyrate; (R)-5,6-Dihydrothymine; (R)-3-Ureidoisobutyrate; 3',5'-Cyclic UMP

Modules complete in this genome:
Pyrimidine ribonucleotide biosynthesis, UMP => UDP/UTP,CDP/CTP (M00052)

Related pathways:
Pentose phosphate pathway; Arginine biosynthesis; Alanine, aspartate and glutamate metabolism; Valine, leucine and isoleucine degradation; beta-Alanine metabolism
